Lysine biosynthesis in Immundisolibacter cernigliae TR3.2

Genome GCF_001697225.1 (Gammaproteobacteria); 8 of 12 orthologous groups present.

- MetL1, Aspartate kinase (COG0527; EC 2.7.2.4): PG2T_RS09945 (WP_068804735.1, 407 aa)
- Asd, Aspartate-semialdehyde dehydrogenase (COG0136; EC 1.2.1.11): PG2T_RS09285 (WP_068804467.1, 341 aa)
- DapA, 4-hydroxy-tetrahydrodipicolinate synthase (COG0329; EC 4.3.3.7): PG2T_RS00470 (WP_068802333.1, 319 aa), PG2T_RS00645 (WP_068802361.1, 324 aa), PG2T_RS00740 (WP_068802379.1, 331 aa), PG2T_RS01470 (WP_068802500.1, 321 aa), PG2T_RS01475 (WP_068802501.1, 320 aa), PG2T_RS02690 (WP_068802707.1, 321 aa), PG2T_RS04570 (WP_068803034.1, 329 aa), PG2T_RS05750 (WP_068803360.1, 319 aa), PG2T_RS05825 (WP_083214798.1, 329 aa), PG2T_RS12145 (WP_068805872.1, 322 aa), PG2T_RS12845 (WP_068806255.1, 324 aa), PG2T_RS13615 (WP_068806651.1, 321 aa), PG2T_RS14480 (WP_068807081.1, 291 aa)
- DapB, 4-hydroxy-tetrahydrodipicolinate reductase (COG0289; EC 1.17.1.8): PG2T_RS09820 (WP_068804663.1, 273 aa)
- DapD, Tetrahydrodipicolinate N-succinyltransferase (COG2171; EC 2.3.1.117): PG2T_RS13905 (WP_068806788.1, 273 aa)
- DapF, Diaminopimelate epimerase (COG0253; EC 5.1.1.7): PG2T_RS02120 (WP_202816467.1, 278 aa)
- LysA, Diaminopimelate decarboxylase (COG0019; EC 4.1.1.20): PG2T_RS10755 (WP_202816321.1, 415 aa)
- LysX, LysW-2-aminoadipate ligase (COG0189; EC 6.3.2.43): PG2T_RS07755 (WP_068803971.1, 318 aa), PG2T_RS08075 (WP_068804072.1, 492 aa), PG2T_RS08895 (WP_068804336.1, 318 aa)
Not found in this genome: AbgB (COG1473), ARO8 (COG1167), Lys2b (COG3320), Saccharopine reductase (COG1748)
